Fluorobenzoate degradation - Bradyrhizobium pachyrhizi
KEGG pathway bpah00364
Organism: Bradyrhizobium pachyrhizi (Prokaryotes > Bacteria > Alphaproteobacteria > Bradyrhizobium)
Projected from a reference pathway through KEGG orthologs, so not all of it need apply to this organism.
Class: Metabolism > Xenobiotics biodegradation and metabolism

## Reactions
2-Bromomaleylacetate => 2-Maleylacetate. 2-Bromomaleylacetate + NADH + H+ <=> 2-Maleylacetate + NAD+ + Bromide (R07781, EC 1.3.1.32). Catalysed by maleylacetate reductase: QA639_08545.
Bromoxynil => 3,5-Dibromo-4-hydroxybenzamide. Bromoxynil + H2O <=> 3,5-Dibromo-4-hydroxybenzamide (R07780, EC 4.2.1.84). Catalysed by nitrile hydratase subunit alpha: nthA (QA639_23090); nitrile hydratase subunit beta: nthB (QA639_23095).
2-Fluorobenzoate => 2-Fluorocyclohexadiene-cis,cis-1,2-diol-1-carboxylate. 2-Fluorobenzoate + NADH + H+ + Oxygen <=> 2-Fluorocyclohexadiene-cis,cis-1,2-diol-1-carboxylate + NAD+ (R08100, EC 1.14.12.10). Catalysed by benzoate/toluate 1,2-dioxygenase subunit alpha: QA639_32640; benzoate/toluate 1,2-dioxygenase subunit beta: QA639_32645.
2-Fluorobenzoate => 6-Fluorocyclohexadiene-cis,cis-1,2-diol-1-carboxylate. 2-Fluorobenzoate + NADH + H+ + Oxygen <=> 6-Fluorocyclohexadiene-cis,cis-1,2-diol-1-carboxylate + NAD+ (R08101, EC 1.14.12.10). Catalysed by benzoate/toluate 1,2-dioxygenase subunit alpha: QA639_32640; benzoate/toluate 1,2-dioxygenase subunit beta: QA639_32645.
3-Fluorocatechol => 2-Fluoro-cis,cis-muconate. 3-Fluorocatechol + Oxygen <=> 2-Fluoro-cis,cis-muconate (R08114, EC 1.13.11.1). Catalysed by catechol 1,2-dioxygenase: QA639_18050.
5-Fluoromuconolactone => 2-Maleylacetate. 5-Fluoromuconolactone + H2O <=> 2-Maleylacetate + Hydrofluoric acid (R08120, EC 3.1.1.45). Catalysed by carboxymethylenebutenolidase: QA639_41685, QA639_07720, QA639_11235.
4-Fluorocatechol => 3-Fluoro-cis,cis-muconate. 4-Fluorocatechol + Oxygen <=> 3-Fluoro-cis,cis-muconate (R08115, EC 1.13.11.1). Catalysed by catechol 1,2-dioxygenase: QA639_18050.
3-Fluoro-cis,cis-muconate <=> 4-Fluoromuconolactone (R08116, EC 5.5.1.1). Catalysed by muconate cycloisomerase: QA639_18045.
4-Fluoromuconolactone => 2-Maleylacetate. 4-Fluoromuconolactone + H2O <=> 2-Maleylacetate + Hydrofluoric acid (R08121, EC 3.1.1.45). Catalysed by carboxymethylenebutenolidase: QA639_41685, QA639_07720, QA639_11235.
3-Fluorobenzoate => 3-Fluorocyclohexadiene-cis,cis-1,2-diol-1-carboxylate. 3-Fluorobenzoate + NADH + Oxygen + H+ <=> 3-Fluorocyclohexadiene-cis,cis-1,2-diol-1-carboxylate + NAD+ (R08108, EC 1.14.12.10). Catalysed by benzoate/toluate 1,2-dioxygenase subunit alpha: QA639_32640; benzoate/toluate 1,2-dioxygenase subunit beta: QA639_32645.
3-Fluorobenzoate => 5-Fluorocyclohexadiene-cis,cis-1,2-diol-1-carboxylate. 3-Fluorobenzoate + NADH + H+ + Oxygen <=> 5-Fluorocyclohexadiene-cis,cis-1,2-diol-1-carboxylate + NAD+ (R08109, EC 1.14.12.10). Catalysed by benzoate/toluate 1,2-dioxygenase subunit alpha: QA639_32640; benzoate/toluate 1,2-dioxygenase subunit beta: QA639_32645.
4-Fluorobenzoate => 4-Fluorocyclohexadiene-cis,cis-1,2-diol-1-carboxylate. 4-Fluorobenzoate + NADH + H+ + Oxygen <=> 4-Fluorocyclohexadiene-cis,cis-1,2-diol-1-carboxylate + NAD+ (R08110, EC 1.14.12.10). Catalysed by benzoate/toluate 1,2-dioxygenase subunit alpha: QA639_32640; benzoate/toluate 1,2-dioxygenase subunit beta: QA639_32645.
